Propanoate metabolism in Drosophila grimshawi
Subsystem of Path2Models BMID000000141261, a genome-scale metabolic model of Drosophila grimshawi. It holds 17 reactions and 16 genes.
The model assigns no subsystems; reactions are grouped by the KEGG pathway of their KEGG reaction, so a group may be only a fragment of its pathway. Arrows are two-way because the pipeline did not curate directions.

1. Acetyl-CoA:acetyl-CoA C-acetyltransferase (MNXR341_i), EC 2.3.1.16, 2.3.1.9
   CoA + acetoacetyl-CoA(4-) <-> 2 acetyl-CoA(4-)  (intracellular)
   Genes: Acat2 [Dgri_GH15449] or Acat1 [Dgri_GH17897]
   KEGG R00238

2. 3-Oxopropanoate:NAD+ oxidoreductase (decarboxylating, CoA-acetylating) (MNXR3607_i), EC 1.2.1.-, 1.2.1.18, 1.2.1.27
   CoA + 3-oxopropanoate + NAD(+) <-> NADH(2-) + CO(2) + acetyl-CoA(4-)  (intracellular)
   Genes: LOC6566291 [Dgri_GH24555]
   KEGG R00705

3. 3-Oxopropanoate:NADP+ oxidoreductase (decarboxylating, CoA-acetylating) (MNXR5704_i), EC 1.2.1.-, 1.2.1.18
   CO(2) + acetyl-CoA(4-) + NADPH <-> CoA + 3-oxopropanoate + NADP(+)  (intracellular)
   Genes: LOC6566291 [Dgri_GH24555]
   KEGG R00706

4. beta-alanine:2-oxoglutarate aminotransferase (MNXR32735_i), EC 2.6.1.19, 2.6.1.55
   3-oxopropanoate + L-glutamate <-> beta-alanine zwitterion + 2-oxoglutarate  (intracellular)
   Genes: Gabat [Dgri_GH17185]
   KEGG R00908

5. L-Alanine:3-oxopropanoate aminotransferase (MNXR738_i), EC 2.6.1.18
   3-oxopropanoate + L-alanine zwitterion <-> beta-alanine zwitterion + pyruvate  (intracellular)
   Genes: Gabat [Dgri_GH17185]
   KEGG R00907

6. 3-oxopropanoate:NADP+ oxidoreductase (CoA-malonylating) (MNXR8994_i), EC 1.2.1.-, 1.2.1.18, 1.2.1.75
   H(+) + malonyl-CoA(5-) + NADPH <-> CoA + 3-oxopropanoate + NADP(+)  (intracellular)
   Genes: LOC6566291 [Dgri_GH24555]
   KEGG R00740

7. Acetyl-CoA:carbon-dioxide ligase (ADP-forming) (MNXR358_i), EC 6.4.1.2
   H(+) + malonyl-CoA(5-) + ADP + phosphate <-> acetyl-CoA(4-) + ATP + bicarbonate  (intracellular)
   Genes: Dgri_GH19996
   KEGG R00742

8. (S)-Methylmalonate semialdehyde:NAD+ oxidoreductase (CoA-propanoylating) (MNXR3609_i), EC 1.2.1.27
   CoA + NAD(+) + (S)-methylmalonate semialdehyde <-> NADH(2-) + CO(2) + propionyl-CoA(4-)  (intracellular)
   Genes: LOC6566291 [Dgri_GH24555]
   KEGG R00935

9. 3-Oxopropanoate:NAD+ oxidoreductase (decarboxylating, CoA-acetylating) (MNXR15324_i), EC 1.2.1.18
   H(+) + NADH(2-) + (R)-methylmalonyl-CoA(5-) <-> CoA + NAD(+) + (S)-methylmalonate semialdehyde  (intracellular)
   Genes: LOC6566291 [Dgri_GH24555]
   KEGG R03381

10. 2-Hydroxybutyrate:NAD+ oxidoreductase (MNXR96_i), EC 1.1.1.27
   H(+) + NADH(2-) + 2-oxobutanoate <-> 2-hydroxybutyrate + NAD(+)  (intracellular)
   Genes: LOC6557546 [Dgri_GH16279]
   KEGG R01000

11. Propionyladenylate:CoA propionyltransferase (MNXR5630_i), EC 6.2.1.1, 6.2.1.17
   H(+) + AMP + propionyl-CoA(4-) <-> CoA + propanoyl-AMP(1-)  (intracellular)
   Genes: LOC6563444 [Dgri_GH18812] or AcCoAS [Dgri_GH16518]
   KEGG R00926

12. ATP:propanoate adenylyltransferase (MNXR5887_i), EC 2.8.3.1, 6.2.1.1, 6.2.1.17
   H(+) + ATP + propionate <-> diphosphate(3-) + propanoyl-AMP(1-)  (intracellular)
   Genes: LOC6563444 [Dgri_GH18812] or AcCoAS [Dgri_GH16518]
   KEGG R01354

13. Propanoyl-CoA:(acceptor) 2,3-oxidoreductase (MNXR59645_i), EC 1.3.8.7, 1.3.99.3
   Electron-transferring flavoprotein + propionyl-CoA(4-) <-> a reduced electron-transfer flavoprotein + acryloyl-CoA(4-)  (intracellular)
   Genes: Mcad [Dgri_GH14704]
   KEGG R04432

14. 3-Hydroxypropionyl-CoA hydro-lyase (MNXR4458_i), EC 4.2.1.116, 4.2.1.17
   H2O + acryloyl-CoA(4-) <-> 3-hydroxypropanoyl-CoA(4-)  (intracellular)
   Genes: Mtpalpha [Dgri_GH11058] or Echs1 [Dgri_GH20865]
   KEGG R03045

15. R03158 (MNXR160_i), EC 3.1.2.4
   H(+) + CoA + 3-hydroxypropanoate <-> 3-hydroxypropanoyl-CoA(4-) + H2O  (intracellular)
   Genes: Hibch [Dgri_GH16630]
   KEGG R03158

16. Succinate:CoA ligase (ADP-forming) (MNXR4958_i), EC 6.2.1.4, 6.2.1.5
   ADP + phosphate + succinyl-CoA(5-) <-> CoA + succinate(2-) + ATP  (intracellular)
   Genes: Scsalpha2 [Dgri_GH12731] or ScsbetaG [Dgri_GH16246] or Scsalpha1 [Dgri_GH16428] or ScsbetaA [Dgri_GH23962]
   KEGG R00405

17. Succinate:CoA ligase (GDP-forming) (MNXR55927_i), EC 6.2.1.4
   H(+) + CoA + succinate(2-) + GTP <-> GDP(2-) + phosphate + succinyl-CoA(5-)  (intracellular)
   Genes: Scsalpha2 [Dgri_GH12731] or ScsbetaG [Dgri_GH16246] or Scsalpha1 [Dgri_GH16428] or ScsbetaA [Dgri_GH23962]
   KEGG R00432

Genes: Scsalpha2, ScsbetaG, Scsalpha1, ScsbetaA, Acat2, Acat1, LOC6566291, Mtpalpha, Echs1, Hibch, Gabat, Dgri_GH19996, LOC6563444, AcCoAS, Mcad, LOC6557546